Organism: Stenotrophomonas humi. Proteins placed by automatic annotation (unreviewed entries).

Member: phosphatidylglycerol--prolipoprotein diacylglyceryl transferase (EC 2.5.1.145). Genes: lgt (ABB26_07220, A0A0R0C544)
  L-cysteinyl-[prolipoprotein] + a 1,2-diacyl-sn-glycero-3-phospho-(1'-sn-glycerol) = an S-1,2-diacyl-sn-glyceryl-L-cysteinyl-[prolipoprotein] + sn-glycerol 1-phosphate + H(+) [RHEA:56712]

Pathway: lipoprotein biosynthesis (diacylglyceryl transfer) (protein modification) in Stenotrophomonas humi.
